One subsystem of EMBL GEMs Ilumatobacter nonamiensis YM16 303, a genome-scale metabolic model of Ilumatobacter nonamiensis YM16 303: 4 reactions and 1 gene.
The model file names no subsystems; reactions are grouped by the subsystem or pathway that their identifiers have in BiGG, VMH, KEGG or MetaCyc, so a group may be only a fragment of its pathway.

- FADH2 + O2 + 4-Hydroxyphenylacetate → FAD + H2O + 3-4-Dihydroxyphenylacetate in the cytosol. 4 hydroxyphenylacetate 3 monooxygenase FADH2 (EC 1.14.14.9), no gene assigned.
- O2 + 3-4-Dihydroxyphenylacetate → H+ + 2-Hydroxy-5-carboxymethylmuconate-Semialdehyde in the cytosol. 3 4 dihydroxyphenylacetate 2 3 dioxygenase (EC 1.13.11.15), no gene assigned.
- 5-Carboxymethyl-2-hydroxymuconate → 5-Carboxy-2-oxohept-3-enedioate in the cytosol. 5 carboxymethyl 2 hydroxymuconate delta isomerase (EC 5.3.3.10), no gene assigned.
- H+ + 5-Carboxy-2-oxohept-3-enedioate → CO2 + 2-Hydroxyhepta-2-4-dienedioate in the cytosol. 5 carboxy 2 oxohept 3 enedioate decarboxylation, encoded by WP_051063225.1.

Subsystem: 4 hydroxyphenylacetate catabolism